Organism: Nyssa sinensis. Proteins placed by automatic annotation (unreviewed entries).

Sub-pathway: L-phenylalanine from L-arogenate
Step 1 of 1: arogenate dehydratase (EC 4.2.1.91). Genes: F0562_018874 (A0A5J4ZAA4), F0562_011117 (A0A5J5A3B3), F0562_022165 (A0A5J5BMT1), F0562_001908 (A0A5J5C5X4)
  L-arogenate + H(+) = L-phenylalanine + CO2 + H2O [RHEA:12536]

Sub-pathway: phenylpyruvate from prephenate
Step 1 of 1: prephenate dehydratase (EC 4.2.1.51); arogenate dehydratase (EC 4.2.1.91). Genes: F0562_014335 (A0A5J4ZQ24), F0562_001190 (A0A5J5C3F3)
  prephenate + H(+) = 3-phenylpyruvate + CO2 + H2O [RHEA:21648]
  L-arogenate + H(+) = L-phenylalanine + CO2 + H2O [RHEA:12536]

Pathway: L-phenylalanine biosynthesis (amino-acid biosynthesis) in Nyssa sinensis.
